Pathway: mRNA surveillance pathway - Corticium candelabrum
KEGG pathway cclm03015
Organism: Corticium candelabrum (Eukaryotes > Animals > other Metazoa > Poriferans)
Derived from the reference map by orthology, which does not show that the pathway is active here.
Only part of this genome's gene assignments is listed here.
Class: Genetic Information Processing > Translation

Interactions and regulation (reference wiring, genes placed by orthology):
  134192350 [NCBP1] binds 134196258 [NCBP2] and 134192201 [UPF1].
  134195287 [NUDT21] binds 134197688 [CPSF6_7].
  The complex of 134180968 [CPSF3] + 134179416 [CPSF2] + 134183985 [CPSF4] binds the complex of 134181684 [PFS2] + 134195782 [WDR82] + 134181686 [SSU72].
  134178245 [SYMPK] binds the complex of 134181986 [CSTF1] + 134186810 [CSTF2] + 134184287 [CSTF3].
  The complex of 134192201 [UPF1] + 134197561 [UPF2] + 134182325 [UPF3] binds 134184985 [ERF3].
  134184985 [ERF3] binds 134195489 [PABPC].
  134183977 [SMG1] binds 134189868 [PPP2C] group (134189868 [PPP2C], 134176723 [PPP2R1], 134182174 [PPP2R2], 134196692 [PPP2R3]).
  134183977 [SMG1] activates 134192201 [UPF1] by phosphorylation and binding.
  134189868 [PPP2C] group binds 134192653 [SMG5] and 134184186 [SMG6].
  134192653 [SMG5] binds 134192201 [UPF1].
  134184186 [SMG6] binds 134192201 [UPF1].

Genes:
  134177887: mRNA (guanine-N7-)-methyltransferase [K00565; EC 2.1.1.56]
  134184985: peptide chain release factor subunit 3 [K03267]
  134176723: serine/threonine-protein phosphatase 2A regulatory subunit A [K03456]
  134182174: serine/threonine-protein phosphatase 2A regulatory subunit B [K04354]
  134189868: serine/threonine-protein phosphatase 2A catalytic subunit [K04382; EC 3.1.3.16]
  134178245: symplekin [K06100]
  134183977: serine/threonine-protein kinase SMG1 [K08873; EC 2.7.11.1]
  134184186: protein SMG6 [K11124; EC 3.1.-.-]
  134192653: protein SMG5 [K11125]
  134196692: serine/threonine-protein phosphatase 2A regulatory subunit B'' subunit beta-like [K11583]
  134190719: ATP-dependent RNA helicase UAP56/SUB2 [K12812; EC 5.6.2.7]
  134178391: apoptotic chromatin condensation inducer in the nucleus [K12875]
  134192080: RNA-binding protein 8A [K12876]
  134179466: protein mago nashi [K12877]
  134192350: nuclear cap-binding protein subunit 1 [K12882]
  134196258: nuclear cap-binding protein subunit 2 [K12883]
  134179289: ATP-dependent RNA helicase [K13025; EC 5.6.2.7]
  134179867: pinin [K13114]
  134195489: polyadenylate-binding protein 1-B-like isoform X1 [K13126]
  134195616: mRNA-capping enzyme [K13917; EC 2.7.7.50, 3.6.1.74]
  134190410: NTF2-related export protein 1/2 [K14285]
  134190240: partner of Y14 and mago [K14294]
  134186876: histone deacetylase complex subunit SAP18 [K14324]
  134192201: regulator of nonsense transcripts 1 [K14326; EC 5.6.2.5, 5.6.2.3]
  134197561: regulator of nonsense transcripts 2 [K14327]
  134182325: regulator of nonsense transcripts 3 [K14328]
  134179801: poly(A) polymerase [K14376; EC 2.7.7.19]
  134177889: polyadenylate-binding protein 2 [K14396]
  134195287: cleavage and polyadenylation specificity factor subunit 5 [K14397]
  134197688: cleavage and polyadenylation specificity factor subunit 6/7 [K14398]
  134185079: polyribonucleotide 5'-hydroxyl-kinase [K14399; EC 2.7.1.78]
  134179416: cleavage and polyadenylation specificity factor subunit 2 [K14402]
  134180968: cleavage and polyadenylation specificity factor subunit 3 [K14403; EC 3.1.27.-]
  134183985: cleavage and polyadenylation specificity factor subunit 4 [K14404]
  134181986: cleavage stimulation factor subunit 1 [K14406]
  134186810: cleavage stimulation factor subunit 2 [K14407]
  134184287: cleavage stimulation factor subunit 3 [K14408]
  134183338: elongation factor 1 alpha-like protein [K14416]
  134195782: COMPASS component SWD2 [K14962]
  134181684: polyadenylation factor subunit 2 [K15542]
  134181686: RNA polymerase II subunit A C-terminal domain phosphatase SSU72 [K15544; EC 3.1.3.16]
  134181853: ATP-dependent RNA helicase DDX19/DBP5 [K18655; EC 5.6.2.7]
  134193677: nucleoporin GLE1 [K18723]
